MapMan bin: Carbohydrate metabolism > sucrose metabolism > biosynthesis > cytosolic UDP-glucose pyrophosphorylase
Species: Arabidopsis thaliana
Database: MapMan bin assignment (MapMan store resource 532)
Identifier: 3.1.2.6
Parent bin: Carbohydrate metabolism > sucrose metabolism > biosynthesis

Genes assigned to this bin (2):
- UGP2 (UDP-glucose pyrophosphorylase 2)
- UGP1 (UDP-GLUCOSE PYROPHOSPHORYLASE 1)
